Clusters of the STRING functional association network
Organism: Microtetraspora glauca

threonyl-tRNA aminoacylation, and mRNA processing: GCA_001570385_01317; GCA_001570385_01829; GCA_001570385_02668; GCA_001570385_04265; GCA_001570385_07730
Protein targeting, and Protein carrier chaperone: GCA_001570385_00962; GCA_001570385_01292; GCA_001570385_02664; GCA_001570385_03205; GCA_001570385_03652; GCA_001570385_04284; GCA_001570385_04285; GCA_001570385_04286; GCA_001570385_05954; GCA_001570385_06199; GCA_001570385_06831; GCA_001570385_07386
Protein transport by the Sec complex, and Protein carrier chaperone: GCA_001570385_00962; GCA_001570385_03205; GCA_001570385_03652; GCA_001570385_06831; GCA_001570385_07386
Coenzyme A transferase, and Acetyl-coenzyme A synthetase N-terminus: GCA_001570385_00376; GCA_001570385_00377; GCA_001570385_00378; GCA_001570385_00379; GCA_001570385_01309
Mixed, incl. RNA 2-O ribose methyltransferase substrate binding, and Cyclophilin type peptidyl-prolyl cis-trans isomerase/CLD: GCA_001570385_00014; GCA_001570385_00908; GCA_001570385_01647; GCA_001570385_03570; GCA_001570385_04269; GCA_001570385_04289; GCA_001570385_04290; GCA_001570385_04294; GCA_001570385_04308; GCA_001570385_04343; GCA_001570385_04352; GCA_001570385_05829; GCA_001570385_06460; GCA_001570385_07906; GCA_001570385_08556
Mixed, incl. Cyclophilin type peptidyl-prolyl cis-trans isomerase/CLD, and Elongation factor G, domain IV: GCA_001570385_03570; GCA_001570385_04269; GCA_001570385_04294; GCA_001570385_06460; GCA_001570385_07906; GCA_001570385_08556
RNA 2-O ribose methyltransferase substrate binding, and RNA pseudouridylate synthase: GCA_001570385_00014; GCA_001570385_00908; GCA_001570385_04308; GCA_001570385_04343; GCA_001570385_04352
Ribosomal small subunit biogenesis, and Initiation factor: GCA_001570385_01510; GCA_001570385_04736; GCA_001570385_04737; GCA_001570385_04740; GCA_001570385_04742
Mixed, incl. Ribosomal protein S1-like RNA-binding domain, and Cold shock protein domain: GCA_001570385_03010; GCA_001570385_03258; GCA_001570385_03526; GCA_001570385_04340; GCA_001570385_04581; GCA_001570385_04731; GCA_001570385_06933; GCA_001570385_07748
Mixed, incl. Peptidyl-glutamine methylation, and Ribosome binding: GCA_001570385_02240; GCA_001570385_02507; GCA_001570385_02508; GCA_001570385_02509; GCA_001570385_04628; GCA_001570385_05323; GCA_001570385_05449
Proton-transporting two-sector ATPase complex, and PAP2 superfamily: GCA_001570385_00137; GCA_001570385_01229; GCA_001570385_01365; GCA_001570385_02490; GCA_001570385_02491; GCA_001570385_02492; GCA_001570385_02493; GCA_001570385_02494; GCA_001570385_02495; GCA_001570385_02496; GCA_001570385_02497; GCA_001570385_02498; GCA_001570385_02499; GCA_001570385_03151; GCA_001570385_05165; GCA_001570385_05166; GCA_001570385_05167; GCA_001570385_05168; GCA_001570385_05169; GCA_001570385_05170; GCA_001570385_05171; GCA_001570385_08256
ATP synthesis, and Proton motive force-driven plasma membrane ATP synthesis: GCA_001570385_01229; GCA_001570385_02490; GCA_001570385_02491; GCA_001570385_02492; GCA_001570385_02493; GCA_001570385_02494; GCA_001570385_02495; GCA_001570385_02497; GCA_001570385_02498; GCA_001570385_02499; GCA_001570385_03151
Proton-transporting ATP synthase complex, catalytic core F(1): GCA_001570385_01229; GCA_001570385_02490; GCA_001570385_02491; GCA_001570385_02492; GCA_001570385_02493; GCA_001570385_02494
Proton-transporting two-sector ATPase complex: GCA_001570385_00137; GCA_001570385_01365; GCA_001570385_02496; GCA_001570385_05165; GCA_001570385_05166; GCA_001570385_05167; GCA_001570385_05168; GCA_001570385_05169; GCA_001570385_05170; GCA_001570385_05171
Proton-transporting V-type ATPase complex, and ATP synthase subunit C: GCA_001570385_05165; GCA_001570385_05166; GCA_001570385_05168; GCA_001570385_05169; GCA_001570385_05170
NusB family, and charged-tRNA amino acid modification: GCA_001570385_03150; GCA_001570385_03988; GCA_001570385_03989; GCA_001570385_03990; GCA_001570385_04020
Aminoacyl-tRNA synthetase, and Amidase: GCA_001570385_00010; GCA_001570385_00025; GCA_001570385_00073; GCA_001570385_00505; GCA_001570385_00907; GCA_001570385_01474; GCA_001570385_02527; GCA_001570385_02704; GCA_001570385_02738; GCA_001570385_02740; GCA_001570385_02741; GCA_001570385_02958; GCA_001570385_03050; GCA_001570385_03730; GCA_001570385_03758; GCA_001570385_04292; GCA_001570385_04293; GCA_001570385_04310; GCA_001570385_04311; GCA_001570385_04327; GCA_001570385_04394; GCA_001570385_04745; GCA_001570385_05306; GCA_001570385_05820; GCA_001570385_06852; GCA_001570385_06982; GCA_001570385_07565; GCA_001570385_07724; GCA_001570385_07946; GCA_001570385_08235; GCA_001570385_08261; GCA_001570385_08272
Aminoacyl-tRNA synthetase: GCA_001570385_00010; GCA_001570385_00505; GCA_001570385_00907; GCA_001570385_02527; GCA_001570385_02704; GCA_001570385_02958; GCA_001570385_04292; GCA_001570385_04293; GCA_001570385_04310; GCA_001570385_04311; GCA_001570385_04327; GCA_001570385_04394; GCA_001570385_04745; GCA_001570385_05306; GCA_001570385_05820; GCA_001570385_07565; GCA_001570385_07724; GCA_001570385_08235
Aminoacyl-tRNA synthetase: GCA_001570385_00010; GCA_001570385_00505; GCA_001570385_02527; GCA_001570385_02704; GCA_001570385_04310; GCA_001570385_04311; GCA_001570385_04327; GCA_001570385_04394; GCA_001570385_04745; GCA_001570385_05306; GCA_001570385_07724; GCA_001570385_08235
tRNA synthetases class I (I, L, M and V), and lysine-tRNA ligase activity: GCA_001570385_00010; GCA_001570385_02704; GCA_001570385_04394; GCA_001570385_04745; GCA_001570385_08235
Amidase, and asparaginyl-tRNA synthase (glutamine-hydrolyzing) activity: GCA_001570385_00025; GCA_001570385_00073; GCA_001570385_01474; GCA_001570385_02738; GCA_001570385_02740; GCA_001570385_02741; GCA_001570385_06982; GCA_001570385_07946; GCA_001570385_08261; GCA_001570385_08272
glutaminyl-tRNA synthase (glutamine-hydrolyzing) activity, and aspartyl-tRNA aminoacylation: GCA_001570385_01474; GCA_001570385_02738; GCA_001570385_02740; GCA_001570385_02741; GCA_001570385_06982
Electron transfer flavoprotein domain, and Acyl-CoA dehydrogenase, C-terminal domain: GCA_001570385_01211; GCA_001570385_01920; GCA_001570385_02754; GCA_001570385_02755; GCA_001570385_06747
Mixed, incl. Protein folding, and Redox-active center: GCA_001570385_00298; GCA_001570385_00299; GCA_001570385_00490; GCA_001570385_00784; GCA_001570385_00878; GCA_001570385_01038; GCA_001570385_01039; GCA_001570385_01714; GCA_001570385_01715; GCA_001570385_01716; GCA_001570385_01717; GCA_001570385_01718; GCA_001570385_02301; GCA_001570385_02434; GCA_001570385_02447; GCA_001570385_02597; GCA_001570385_02648; GCA_001570385_03089; GCA_001570385_03090; GCA_001570385_03091; GCA_001570385_03660; GCA_001570385_03661; GCA_001570385_03866; GCA_001570385_03929; GCA_001570385_04247; GCA_001570385_04474; GCA_001570385_04616; GCA_001570385_04617; GCA_001570385_04618; GCA_001570385_05280; GCA_001570385_05283; GCA_001570385_05284; GCA_001570385_05285; GCA_001570385_05286; GCA_001570385_05287; GCA_001570385_05555; GCA_001570385_05556; GCA_001570385_05581; GCA_001570385_06016; GCA_001570385_06512; GCA_001570385_07427; GCA_001570385_07438; GCA_001570385_07566; GCA_001570385_07567; GCA_001570385_07568; GCA_001570385_07749; GCA_001570385_08112; GCA_001570385_08195; GCA_001570385_08227; GCA_001570385_08251; GCA_001570385_08287
Protein folding, and ATP-dependent peptidase activity: GCA_001570385_00784; GCA_001570385_01038; GCA_001570385_01039; GCA_001570385_01714; GCA_001570385_01715; GCA_001570385_01716; GCA_001570385_01717; GCA_001570385_01718; GCA_001570385_02301; GCA_001570385_04247; GCA_001570385_04474; GCA_001570385_04616; GCA_001570385_04617; GCA_001570385_04618; GCA_001570385_05283; GCA_001570385_05284; GCA_001570385_05285; GCA_001570385_05287; GCA_001570385_05555; GCA_001570385_05556; GCA_001570385_05581; GCA_001570385_06016; GCA_001570385_06512; GCA_001570385_07427; GCA_001570385_07566; GCA_001570385_07567; GCA_001570385_07568; GCA_001570385_07749; GCA_001570385_08195; GCA_001570385_08227; GCA_001570385_08251
Stress response, and Protein refolding: GCA_001570385_00784; GCA_001570385_01038; GCA_001570385_01039; GCA_001570385_01714; GCA_001570385_01715; GCA_001570385_01716; GCA_001570385_01717; GCA_001570385_01718; GCA_001570385_04247; GCA_001570385_04616; GCA_001570385_04617; GCA_001570385_04618; GCA_001570385_05283; GCA_001570385_05284; GCA_001570385_05285; GCA_001570385_05287; GCA_001570385_05581; GCA_001570385_06512; GCA_001570385_07427; GCA_001570385_07749; GCA_001570385_08195; GCA_001570385_08227; GCA_001570385_08251
Stress response, and ATP-dependent protein folding chaperone: GCA_001570385_01038; GCA_001570385_01039; GCA_001570385_01714; GCA_001570385_01715; GCA_001570385_01716; GCA_001570385_01718; GCA_001570385_04247; GCA_001570385_05283; GCA_001570385_05284; GCA_001570385_05285; GCA_001570385_05287; GCA_001570385_05581; GCA_001570385_07427; GCA_001570385_07749; GCA_001570385_08195; GCA_001570385_08227; GCA_001570385_08251
Chaperone: GCA_001570385_01038; GCA_001570385_01039; GCA_001570385_01714; GCA_001570385_01715; GCA_001570385_01716; GCA_001570385_01718; GCA_001570385_05283; GCA_001570385_05284; GCA_001570385_05285; GCA_001570385_05287; GCA_001570385_07749; GCA_001570385_08195
ATP-dependent protein folding chaperone, and GrpE: GCA_001570385_01714; GCA_001570385_05284; GCA_001570385_05285; GCA_001570385_05287; GCA_001570385_07749; GCA_001570385_08195
Stress response, and Chaperonin 10 Kd subunit: GCA_001570385_01038; GCA_001570385_01039; GCA_001570385_01715; GCA_001570385_01716; GCA_001570385_01718; GCA_001570385_05283
Clp protease, and HslUV protease complex: GCA_001570385_02301; GCA_001570385_04474; GCA_001570385_05555; GCA_001570385_05556; GCA_001570385_06016
Reactive oxygen species metabolic process, and Redox-active center: GCA_001570385_00298; GCA_001570385_00299; GCA_001570385_00490; GCA_001570385_02597; GCA_001570385_02648; GCA_001570385_03089; GCA_001570385_03090; GCA_001570385_03091; GCA_001570385_03660; GCA_001570385_03661; GCA_001570385_03866; GCA_001570385_05280; GCA_001570385_07438; GCA_001570385_08112; GCA_001570385_08287
Catalase activity, and Copper/zinc superoxide dismutase (SODC): GCA_001570385_00298; GCA_001570385_00299; GCA_001570385_02597; GCA_001570385_02648; GCA_001570385_05280; GCA_001570385_08112
Redox-active center: GCA_001570385_00490; GCA_001570385_03660; GCA_001570385_03661; GCA_001570385_03866; GCA_001570385_07438; GCA_001570385_08287
Mixed, incl. rRNA (adenine-N6,N6-)-dimethyltransferase activity, and Mannose type O-glycan biosynthesis: GCA_001570385_00876; GCA_001570385_00951; GCA_001570385_03351; GCA_001570385_04804; GCA_001570385_04805; GCA_001570385_05302; GCA_001570385_05304; GCA_001570385_05305; GCA_001570385_05307; GCA_001570385_05308; GCA_001570385_05309; GCA_001570385_05343; GCA_001570385_06516; GCA_001570385_07621; GCA_001570385_08210
Mixed, incl. rRNA (adenine-N6,N6-)-dimethyltransferase activity, and DNA synthesis involved in DNA repair: GCA_001570385_00876; GCA_001570385_00951; GCA_001570385_03351; GCA_001570385_04804; GCA_001570385_04805; GCA_001570385_05343; GCA_001570385_06516; GCA_001570385_07621
Mixed, incl. Mannose type O-glycan biosynthesis, and TatD related DNase: GCA_001570385_05302; GCA_001570385_05304; GCA_001570385_05305; GCA_001570385_05307; GCA_001570385_05308; GCA_001570385_05309; GCA_001570385_08210
Mixed, incl. Prokaryotic dksA/traR C4-type zinc finger, and CobW/HypB/UreG, nucleotide-binding domain: GCA_001570385_02881; GCA_001570385_03796; GCA_001570385_03797; GCA_001570385_03798; GCA_001570385_07080
Mixed, incl. CTP synthase activity, and NAD(P)H-binding: GCA_001570385_02341; GCA_001570385_02342; GCA_001570385_02343; GCA_001570385_02344; GCA_001570385_02346; GCA_001570385_02347
DNA repair, and Mismatch repair: GCA_001570385_00092; GCA_001570385_00817; GCA_001570385_01094; GCA_001570385_02206; GCA_001570385_02589; GCA_001570385_02673; GCA_001570385_02744; GCA_001570385_03048; GCA_001570385_03173; GCA_001570385_03177; GCA_001570385_03196; GCA_001570385_03198; GCA_001570385_03329; GCA_001570385_03681; GCA_001570385_03709; GCA_001570385_03724; GCA_001570385_03726; GCA_001570385_03904; GCA_001570385_03985; GCA_001570385_04022; GCA_001570385_04281; GCA_001570385_04282; GCA_001570385_04283; GCA_001570385_04397; GCA_001570385_04455; GCA_001570385_04635; GCA_001570385_04678; GCA_001570385_04679; GCA_001570385_05080; GCA_001570385_05324; GCA_001570385_05344; GCA_001570385_05928; GCA_001570385_06427; GCA_001570385_06434; GCA_001570385_06435; GCA_001570385_06594; GCA_001570385_06862; GCA_001570385_07521; GCA_001570385_07524; GCA_001570385_07619; GCA_001570385_07634; GCA_001570385_07995; GCA_001570385_08092; GCA_001570385_08222
